Pathway: Chloroalkane and chloroalkene degradation - Enterobacteriaceae bacterium S05
KEGG pathway ebu00625
Organism: Enterobacteriaceae bacterium S05 (Prokaryotes > Bacteria > Enterobacteria > unclassified Enterobacteriaceae)
Projected from a reference pathway through KEGG orthologs, so not all of it need apply to this organism.
Class: Metabolism > Xenobiotics biodegradation and metabolism

Reactions:
* trans-3-Chloro-2-propene-1-ol => trans-3-Chloroallyl aldehyde. trans-3-Chloro-2-propene-1-ol + NAD+ <=> trans-3-Chloroallyl aldehyde + NADH + H+ (R05233, EC 1.1.1.1). Catalysed by alcohol dehydrogenase: fucO (CUC76_15090); S-(hydroxymethyl)glutathione dehydrogenase / alcohol dehydrogenase: CUC76_01350; acetaldehyde dehydrogenase / alcohol dehydrogenase: CUC76_25485; alcohol dehydrogenase, propanol-preferring: CUC76_01865.
* cis-3-Chloro-2-propene-1-ol => cis-3-Chloroallyl aldehyde. cis-3-Chloro-2-propene-1-ol + NAD+ <=> cis-3-Chloroallyl aldehyde + NADH + H+ (R05234, EC 1.1.1.1). Catalysed by alcohol dehydrogenase: fucO; S-(hydroxymethyl)glutathione dehydrogenase / alcohol dehydrogenase: CUC76_01350; acetaldehyde dehydrogenase / alcohol dehydrogenase: CUC76_25485; alcohol dehydrogenase, propanol-preferring: CUC76_01865.
